Nitrogen metabolism in Runella limosa DSM 17973
Subsystem of EMBL GEMs Runella limosa DSM 17973, a genome-scale metabolic model of Runella limosa DSM 17973. It holds 7 reactions and 8 genes.
The model file names no subsystems; reactions are grouped by the subsystem or pathway that their identifiers have in BiGG, VMH, KEGG or MetaCyc, so a group may be only a fragment of its pathway.

1. Agmatine deaminase (AGMDA), EC 3.5.3.12
   Agmatine + H2O → H+ + Ammonium + N-Carbamoylputrescine  (cytosol)
   Genes: WP_028526356.1

2. N-carbamoylputrescine amidohydrolase (CBPAH)
   2 H+ + 2 H2O + N-Carbamoylputrescine → Bicarbonate + Ammonium + Putrescine  (cytosol)
   Genes: WP_028524391.1

3. GLYCL 2 (GLYCL_2), EC 2.1.2.10
   CO2 + 5,10-Methylenetetrahydrofolate + NADH + Ammonium → Glycine + NAD+ + 5,6,7,8-Tetrahydrofolate  (cytosol)
   Genes: WP_028524043.1

4. Carboxylic acid dissociation (H2CO3D)
   CO2 + H2O ⇌ Carbonic acid  (cytosol)
   Genes: WP_028524356.1 or WP_028524357.1

5. Ferredoxin-nitrate reductase (NAR_syn), EC 1.7.7.2
   2 H+ + Nitrate + 2 Reduced ferredoxin → H2O + Nitrite + 2 Oxidized ferredoxin  (cytosol)
   Genes: WP_028527015.1

6. Nitrite reductase (NADH) (NTRIRx)
   4 H+ + 3 NADH + Nitrite → H2O + 3 NAD+ + Ammonium hydroxide  (cytosol)
   Genes: WP_028523850.1 and WP_037301109.1

7. Nitrite Reductase (Ubiquinole-8, periplasm) (NTRIR3pp)
   3 Ubiquinol-8 [cytosol] + 2 H+ [periplasm] + Nitrite [periplasm] → 3 Ubiquinone-8 [cytosol] + 2 H2O [periplasm] + Ammonium [periplasm]

Genes: WP_028526356.1, WP_028524391.1, WP_028524043.1, WP_028524356.1, WP_028524357.1, WP_028527015.1, WP_028523850.1, WP_037301109.1